EMBL GEMs Terrimicrobium sacchariphilum NM 5: Tyrosine, Tryptophan, and Phenylalanine Metabolism
Organism: Terrimicrobium sacchariphilum NM 5
19 reactions and 22 genes.
The model file names no subsystems; reactions are grouped by the subsystem or pathway that their identifiers have in BiGG, VMH, KEGG or MetaCyc, so a group may be only a fragment of its pathway.

1. 3-deoxy-D-arabino-heptulosonate 7-phosphate synthetase (DDPA), EC 2.5.1.54
   D-Erythrose 4-phosphate + H2O + Phosphoenolpyruvate => 2-Dehydro-3-deoxy-D-arabino-heptonate 7-phosphate + Phosphate  (cytosol)
   Genes: WP_075079008.1 or WP_075079135.1

2. 3-dehydroquinate synthase (DHQS), EC 4.2.3.4
   2-Dehydro-3-deoxy-D-arabino-heptonate 7-phosphate => 3-Dehydroquinate + Phosphate  (cytosol)
   Genes: WP_075079275.1 or WP_084400416.1

3. 3-dehydroquinate dehydratase, irreversible (DHQTi), EC 4.2.1.10
   3-Dehydroquinate => 3-Dehydroshikimate + H2O  (cytosol)
   Genes: WP_084400702.1

4. Shikimate dehydrogenase (SHK3Dr), EC 1.1.1.282
   3-Dehydroshikimate + H+ + NADPH <=> NADP+ + Shikimate  (cytosol)
   Genes: WP_084400657.1

5. Shikimate kinase (SHKK), EC 2.7.1.71
   ATP + Shikimate => ADP + H+ + Shikimate 5-phosphate  (cytosol)
   Genes: WP_084400416.1

6. 3-phosphoshikimate 1-carboxyvinyltransferase (PSCVT), EC 2.5.1.19
   Phosphoenolpyruvate + Shikimate 5-phosphate <=> 5-O-(1-Carboxyvinyl)-3-phosphoshikimate + Phosphate  (cytosol)
   Genes: WP_075080861.1

7. Chorismate synthase (CHORS), EC 4.2.3.5
   5-O-(1-Carboxyvinyl)-3-phosphoshikimate => Chorismate + Phosphate  (cytosol)
   Genes: WP_075077993.1

8. Anthranilate synthase (ANS), EC 4.1.3.27
   Chorismate + L-Glutamine => Anthranilate + L-Glutamate + H+ + Pyruvate  (cytosol)
   Genes: WP_075079535.1 and WP_075080716.1

9. Anthranilate phosphoribosyltransferase (ANPRT), EC 2.4.2.18
   Anthranilate + 5-Phospho-alpha-D-ribose 1-diphosphate => Diphosphate + N-(5-Phospho-D-ribosyl)anthranilate  (cytosol)
   Genes: WP_075081214.1

10. Phosphoribosylanthranilate isomerase (irreversible) (PRAIi), EC 5.3.1.24
   N-(5-Phospho-D-ribosyl)anthranilate => 1-(2-Carboxyphenylamino)-1-deoxy-D-ribulose 5-phosphate  (cytosol)
   Genes: WP_075077903.1

11. Indole-3-glycerol-phosphate synthase (IGPS), EC 4.1.1.48
   1-(2-Carboxyphenylamino)-1-deoxy-D-ribulose 5-phosphate + H+ => C'-(3-Indolyl)-glycerol 3-phosphate + CO2 + H2O  (cytosol)
   Genes: WP_075077537.1

12. Tryptophan synthase (indoleglycerol phosphate) (TRPS1), EC 4.2.1.20
   C'-(3-Indolyl)-glycerol 3-phosphate + L-Serine => Glyceraldehyde 3-phosphate + H2O + L-Tryptophan  (cytosol)
   Genes: WP_075079360.1 and WP_075079656.1

13. Tryptophan synthase (indoleglycerol phosphate) (TRPS3), EC 4.2.1.20
   C'-(3-Indolyl)-glycerol 3-phosphate => Glyceraldehyde 3-phosphate + Indole  (cytosol)
   Genes: WP_075079656.1

14. Tryptophan synthase (indole) (TRPS2), EC 4.2.1.20
   Indole + L-Serine => H2O + L-Tryptophan  (cytosol)
   Genes: WP_075079360.1

15. Phenylalanine transaminase (PHETA1), EC 2.6.1.9
   2-Oxoglutarate + L-Phenylalanine <=> L-Glutamate + Phenylpyruvate  (cytosol)
   Genes: WP_075077601.1 or WP_075079821.1 or WP_075080919.1 or WP_075081194.1

16. Tyrosine transaminase (TYRTA), EC 2.6.1.1, 2.6.1.5, 2.6.1.57
   2-Oxoglutarate + L-Tyrosine <=> 3-(4-Hydroxyphenyl)pyruvate + L-Glutamate  (cytosol)
   Genes: WP_075077601.1 or WP_075079821.1 or WP_075080919.1 or WP_075081194.1

17. Chorismate mutase (CHORM), EC 5.4.99.5
   Chorismate => Prephenate  (cytosol)
   Genes: WP_075077427.1 or WP_075079008.1 or WP_075080424.1

18. Prephenate dehydrogenase (PPND), EC 1.3.1.12
   NAD+ + Prephenate => 3-(4-Hydroxyphenyl)pyruvate + CO2 + NADH  (cytosol)
   Genes: WP_075077427.1 or WP_075080861.1 or WP_075080862.1

19. Prephenate dehydratase (PPNDH), EC 4.2.1.91
   H+ + Prephenate => CO2 + H2O + Phenylpyruvate  (cytosol)
   Genes: WP_075080424.1

Genes: WP_075081214.1, WP_075079535.1, WP_075080716.1, WP_075077427.1, WP_075079008.1, WP_075080424.1, WP_075077993.1, WP_075079135.1, WP_075079275.1, WP_084400416.1, WP_084400702.1, WP_075077537.1, WP_075077601.1, WP_075079821.1, WP_075080919.1, WP_075081194.1, WP_075080861.1, WP_075080862.1, WP_075077903.1, WP_084400657.1, WP_075079360.1, WP_075079656.1